Organism: Runella defluvii. Proteins placed by automatic annotation (unreviewed entries).

Sub-pathway: S-adenosyl-L-methionine from L-methionine
Step 1 of 1: methionine adenosyltransferase (EC 2.5.1.6). Genes: metK (FHS57_000749, A0A7W5ZG83)
  L-methionine + ATP + H2O = S-adenosyl-L-methionine + phosphate + diphosphate [RHEA:21080]

Pathway: S-adenosyl-L-methionine biosynthesis (amino-acid biosynthesis) in Runella defluvii.
